Carbohydrate metabolism > nucleotide sugar biosynthesis > UDP-D-galacturonic acid biosynthesis > salvage biosynthesis
Physcomitrium patens, MapMan bin assignment (PLAZA 5.0)

Identifier: 3.13.4.2
Parent bin: Carbohydrate metabolism > nucleotide sugar biosynthesis > UDP-D-galacturonic acid biosynthesis
Child terms with annotated genes: Carbohydrate metabolism > nucleotide sugar biosynthesis > UDP-D-galacturonic acid biosynthesis > salvage biosynthesis > galacturonokinase (1)

Carbohydrate metabolism > nucleotide sugar biosynthesis > UDP-D-galacturonic acid biosynthesis > salvage biosynthesis > galacturonokinase (1):
- LOC112275476 (galacturonokinase)
